One subsystem of Gut microbiome atlas model msp_1784, a genome-scale metabolic model of Prevotella jejuni (metagenomic species pangenome msp_1784): 9 reactions.
The model file names no subsystems; reactions are grouped by the subsystem or pathway that their identifiers have in BiGG, VMH, KEGG or MetaCyc, so a group may be only a fragment of its pathway.

1. sn-Glycerol-3-phosphate:NAD+ 2-oxidoreductase, EC 1.1.1.8, 1.1.1.94, 1.1.1.261
   NADH + H+ + Glycerone-phosphate -> NAD + Glycerol-3-phosphate  (cytosol)

2. CDPdiacylglycerol:sn-glycerol-3-phosphate 3-phosphatidyltransferase, EC 2.7.8.5
   Glycerol-3-phosphate + CDP-diacylglycerol -> CMP + Phosphatidylglycerophosphate  (cytosol)

3. Phosphatidylglycerophosphate phosphohydrolase, EC 3.1.3.27
   H2O + Phosphatidylglycerophosphate -> Phosphate + H+ + Phosphatidylglycerol  (cytosol)

4. cardiolipin synthase, EC 2.7.8.-
   2 Phosphatidylglycerol <-> Glycerol + Cardiolipin  (cytosol)

5. sn-Glycero-3-phosphocholine glycerophosphohydrolase, EC 3.1.4.2, 3.1.4.46
   H2O + Glycerophosphocholine -> Glycerol-3-phosphate + Choline  (cytosol)

6. sn-Glycero-3-phosphoethanolamine glycerophosphohydrolase, EC 3.1.4.2, 3.1.4.46
   H2O + Glycerophosphoethanolamine -> Glycerol-3-phosphate + Aminoethanol  (cytosol)

7. CTP:choline-phosphate cytidylyltransferase, EC 2.7.7.15
   CTP + Phosphocholine <-> PPi + CDPcholine  (cytosol)

8. CTP:phosphatidate cytidyltransferase, EC 2.7.7.41
   CTP + 1,2-diacyl-sn-glycerol 3-phosphate <-> PPi + CDP-diacylglycerol  (cytosol)

9. Phsophatidyl-L-serine carboxy-lyase, EC 4.1.1.65
   H+ + ps_BS -> CO2 + Phosphatidylethanolamine  (cytosol)

Subsystem: Glycerophospholipid metabolism